Organism: Pseudoduganella lutea. Proteins placed by automatic annotation (unreviewed entries).

Sub-pathway: L-homocysteine from S-adenosyl-L-homocysteine
Step 1 of 1: adenosylhomocysteinase (EC 3.13.2.1). Genes: ahcY (EWM63_11400, A0A4P6KYV9)
  S-adenosyl-L-homocysteine + H2O = L-homocysteine + adenosine [RHEA:21708]

Pathway: L-homocysteine biosynthesis (amino-acid biosynthesis) in Pseudoduganella lutea.
